Pathway: Bacterial secretion system - Bradyrhizobium yuanmingense CB1024
KEGG pathway byu03070
Organism: Bradyrhizobium yuanmingense CB1024 (Prokaryotes > Bacteria > Alphaproteobacteria > Hyphomicrobiales)
The steps and any description are KEGG's general ones. This genome's genes are matched to them by orthology.
Only part of this genome's gene assignments is listed here.
Class: Environmental Information Processing > Membrane transport

[Genes]
* secE (N2605_21010): preprotein translocase subunit SecE [K03073]
* secF (N2605_17895): preprotein translocase subunit SecF [K03074]
* secG (N2605_18210): preprotein translocase subunit SecG [K03075]
* ftsY (N2605_35660): fused signal recognition particle receptor [K03110]
* yajC (N2605_17905): preprotein translocase subunit YajC [K03210]
* sctN (N2605_27860): ATP synthase in type III secretion protein N [K03224; EC 7.4.2.8]
* sctV (N2605_27930): type III secretion protein V [K03230]
